ORGLA01G0294900 targets (part 1 of 10)
Oryza glaberrima, PlantRegMap

Genes with the motif in their promoter (14832):
COQ6, eif(iso)4g, EPlOGLG00000000050, EPlOGLG00000000075, EPlOGLG00000000116, EPlOGLG00000000154, EPlOGLG00000000162, EPlOGLG00000000392, EPlOGLG00000000593, EPlOGLG00000000725, EPlOGLG00000000731, EPlOGLG00000000737, EPlOGLG00000000746, EPlOGLG00000000767, EPlOGLG00000000789, EPlOGLG00000000807, EPlOGLG00000000811, EPlOGLG00000000815, EPlOGLG00000000819, EPlOGLG00000000821, EPlOGLG00000000824, EPlOGLG00000000827, EPlOGLG00000000829, EPlOGLG00000000833, EPlOGLG00000000834,
EPlOGLG00000000838, EPlOGLG00000000842, EPlOGLG00000000854, EPlOGLG00000000855, EPlOGLG00000000899, EPlOGLG00000000947, EPlOGLG00000000975, EPlOGLG00000000978, EPlOGLG00000000980, EPlOGLG00000000981, EPlOGLG00000000988, EPlOGLG00000000993, EPlOGLG00000001021, EPlOGLG00000001023, EPlOGLG00000001038, EPlOGLG00000001059, EPlOGLG00000001096, EPlOGLG00000001115, EPlOGLG00000001154, EPlOGLG00000001172, EPlOGLG00000001174, EPlOGLG00000001197, EPlOGLG00000001204, EPlOGLG00000001205, EPlOGLG00000001206,
EPlOGLG00000001208, EPlOGLG00000001209, EPlOGLG00000001214, EPlOGLG00000001217, EPlOGLG00000001218, EPlOGLG00000001221, EPlOGLG00000001235, EPlOGLG00000001239, EPlOGLG00000001240, EPlOGLG00000001250, EPlOGLG00000001253, EPlOGLG00000001255, EPlOGLG00000001259, EPlOGLG00000001262, EPlOGLG00000001266, EPlOGLG00000001303, EPlOGLG00000001327, EPlOGLG00000001357, EPlOGLG00000001369, EPlOGLG00000001387, EPlOGLG00000001395, EPlOGLG00000001400, EPlOGLG00000001406, EPlOGLG00000001442, EPlOGLG00000001450,
EPlOGLG00000001451, EPlOGLG00000001467, EPlOGLG00000001487, EPlOGLG00000001490, EPlOGLG00000001499, EPlOGLG00000001505, EPlOGLG00000001511, EPlOGLG00000001521, EPlOGLG00000001529, EPlOGLG00000001549, EPlOGLG00000001551, EPlOGLG00000001558, EPlOGLG00000001568, EPlOGLG00000001569, EPlOGLG00000001585, EPlOGLG00000001588, EPlOGLG00000001591, EPlOGLG00000001613, EPlOGLG00000001615, EPlOGLG00000001620, EPlOGLG00000001627, EPlOGLG00000001629, EPlOGLG00000001631, EPlOGLG00000001634, EPlOGLG00000001654,
EPlOGLG00000001662, EPlOGLG00000001664, EPlOGLG00000001668, EPlOGLG00000001669, EPlOGLG00000001673, EPlOGLG00000001679, EPlOGLG00000001684, EPlOGLG00000001714, EPlOGLG00000001716, EPlOGLG00000001735, EPlOGLG00000001742, EPlOGLG00000001753, EPlOGLG00000001783, EPlOGLG00000001784, EPlOGLG00000001787, EPlOGLG00000001788, EPlOGLG00000001795, EPlOGLG00000001798, EPlOGLG00000001803, EPlOGLG00000001806, EPlOGLG00000001820, EPlOGLG00000001821, EPlOGLG00000001823, EPlOGLG00000001825, EPlOGLG00000001827,
EPlOGLG00000001829, EPlOGLG00000001832, EPlOGLG00000001834, EPlOGLG00000001836, EPlOGLG00000001838, EPlOGLG00000001839, EPlOGLG00000001843, EPlOGLG00000001846, EPlOGLG00000001849, EPlOGLG00000001851, EPlOGLG00000001856, EPlOGLG00000001859, EPlOGLG00000001860, EPlOGLG00000001866, EPlOGLG00000001868, EPlOGLG00000001869, EPlOGLG00000001876, EPlOGLG00000001878, EPlOGLG00000001881, EPlOGLG00000001884, EPlOGLG00000001886, EPlOGLG00000001887, EPlOGLG00000001888, EPlOGLG00000001889, EPlOGLG00000001894,
EPlOGLG00000001897, EPlOGLG00000001899, EPlOGLG00000001903, EPlOGLG00000001904, EPlOGLG00000001907, EPlOGLG00000001909, EPlOGLG00000001910, EPlOGLG00000001913, EPlOGLG00000001915, EPlOGLG00000001919, EPlOGLG00000001920, EPlOGLG00000001924, EPlOGLG00000001927, EPlOGLG00000001931, EPlOGLG00000001932, EPlOGLG00000001934, EPlOGLG00000001938, EPlOGLG00000001940, EPlOGLG00000001944, EPlOGLG00000001945, EPlOGLG00000001953, EPlOGLG00000001954, EPlOGLG00000001956, EPlOGLG00000001957, EPlOGLG00000001963,
EPlOGLG00000001964, EPlOGLG00000001966, EPlOGLG00000001967, EPlOGLG00000001973, EPlOGLG00000001983, EPlOGLG00000001984, EPlOGLG00000001987, EPlOGLG00000001993, EPlOGLG00000001994, EPlOGLG00000001995, EPlOGLG00000002001, EPlOGLG00000002004, EPlOGLG00000002013, EPlOGLG00000002019, EPlOGLG00000002035, EPlOGLG00000002039, EPlOGLG00000002070, EPlOGLG00000002078, EPlOGLG00000002100, EPlOGLG00000002101, EPlOGLG00000002103, EPlOGLG00000002104, EPlOGLG00000002107, EPlOGLG00000002109, EPlOGLG00000002111,
EPlOGLG00000002115, EPlOGLG00000002116, EPlOGLG00000002118, EPlOGLG00000002119, EPlOGLG00000002121, EPlOGLG00000002146, EPlOGLG00000002153, EPlOGLG00000002157, EPlOGLG00000002167, EPlOGLG00000002186, EPlOGLG00000002190, EPlOGLG00000002195, EPlOGLG00000002214, EPlOGLG00000002218, EPlOGLG00000002244, EPlOGLG00000002245, EPlOGLG00000002267, EPlOGLG00000002270, EPlOGLG00000002272, EPlOGLG00000002275, EPlOGLG00000002291, EPlOGLG00000002300, EPlOGLG00000002304, EPlOGLG00000002309, EPlOGLG00000002312,
EPlOGLG00000002313, EPlOGLG00000002317, EPlOGLG00000002318, EPlOGLG00000002323, EPlOGLG00000002326, EPlOGLG00000002327, EPlOGLG00000002332, EPlOGLG00000002340, EPlOGLG00000002368, EPlOGLG00000002445, EPlOGLG00000002471, EPlOGLG00000002480, EPlOGLG00000002483, EPlOGLG00000002489, EPlOGLG00000002491, EPlOGLG00000002492, EPlOGLG00000002494, EPlOGLG00000002499, EPlOGLG00000002503, EPlOGLG00000002505, EPlOGLG00000002510, EPlOGLG00000002519, EPlOGLG00000002521, EPlOGLG00000002528, EPlOGLG00000002529,
EPlOGLG00000002530, EPlOGLG00000002555, EPlOGLG00000002558, EPlOGLG00000002600, EPlOGLG00000002620, EPlOGLG00000002636, EPlOGLG00000002685, EPlOGLG00000002692, EPlOGLG00000002714, EPlOGLG00000002723, EPlOGLG00000002728, EPlOGLG00000002768, EPlOGLG00000002773, EPlOGLG00000002850, EPlOGLG00000002873, EPlOGLG00000002900, EPlOGLG00000002908, EPlOGLG00000002911, EPlOGLG00000002929, EPlOGLG00000002979, EPlOGLG00000003057, EPlOGLG00000003064, EPlOGLG00000003082, EPlOGLG00000003088, EPlOGLG00000003090,
EPlOGLG00000003093, EPlOGLG00000003098, EPlOGLG00000003102, EPlOGLG00000003103, EPlOGLG00000003114, EPlOGLG00000003115, EPlOGLG00000003116, EPlOGLG00000003123, EPlOGLG00000003131, EPlOGLG00000003146, EPlOGLG00000003148, EPlOGLG00000003149, EPlOGLG00000003150, EPlOGLG00000003152, EPlOGLG00000003160, EPlOGLG00000003163, EPlOGLG00000003164, EPlOGLG00000003173, EPlOGLG00000003176, EPlOGLG00000003181, EPlOGLG00000003182, EPlOGLG00000003246, EPlOGLG00000003339, EPlOGLG00000003505, EPlOGLG00000003513,
EPlOGLG00000003533, EPlOGLG00000003607, EPlOGLG00000003618, EPlOGLG00000003662, EPlOGLG00000003701, EPlOGLG00000003713, EPlOGLG00000003730, EPlOGLG00000003743, EPlOGLG00000003751, EPlOGLG00000003756, EPlOGLG00000003761, EPlOGLG00000003780, EPlOGLG00000003805, EPlOGLG00000003815, EPlOGLG00000003817, EPlOGLG00000003821, EPlOGLG00000003826, EPlOGLG00000003829, EPlOGLG00000003837, EPlOGLG00000003844, EPlOGLG00000003849, EPlOGLG00000003860, EPlOGLG00000003861, EPlOGLG00000003865, EPlOGLG00000003871,
EPlOGLG00000003881, EPlOGLG00000003897, EPlOGLG00000003904, EPlOGLG00000003913, EPlOGLG00000003914, EPlOGLG00000003920, EPlOGLG00000003944, EPlOGLG00000003948, EPlOGLG00000003956, EPlOGLG00000003974, EPlOGLG00000003990, EPlOGLG00000003993, EPlOGLG00000003995, EPlOGLG00000004002, EPlOGLG00000004008, EPlOGLG00000004009, EPlOGLG00000004019, EPlOGLG00000004037, EPlOGLG00000004044, EPlOGLG00000004055, EPlOGLG00000004082, EPlOGLG00000004083, EPlOGLG00000004092, EPlOGLG00000004094, EPlOGLG00000004097,
EPlOGLG00000004103, EPlOGLG00000004112, EPlOGLG00000004126, EPlOGLG00000004143, EPlOGLG00000004171, EPlOGLG00000004177, EPlOGLG00000004187, EPlOGLG00000004203, EPlOGLG00000004208, EPlOGLG00000004225, EPlOGLG00000004256, EPlOGLG00000004257, EPlOGLG00000004275, EPlOGLG00000004292, EPlOGLG00000004293, EPlOGLG00000004327, EPlOGLG00000004338, EPlOGLG00000004339, EPlOGLG00000004344, EPlOGLG00000004358, EPlOGLG00000004369, EPlOGLG00000004381, EPlOGLG00000004398, EPlOGLG00000004409, EPlOGLG00000004421,
EPlOGLG00000004428, EPlOGLG00000004431, EPlOGLG00000004433, EPlOGLG00000004434, EPlOGLG00000004435, EPlOGLG00000004437, EPlOGLG00000004438, EPlOGLG00000004439, EPlOGLG00000004442, EPlOGLG00000004443, EPlOGLG00000004450, EPlOGLG00000004453, EPlOGLG00000004454, EPlOGLG00000004460, EPlOGLG00000004461, EPlOGLG00000004462, EPlOGLG00000004463, EPlOGLG00000004464, EPlOGLG00000004467, EPlOGLG00000004470, EPlOGLG00000004516, EPlOGLG00000004539, EPlOGLG00000004541, EPlOGLG00000004545, EPlOGLG00000004546,
EPlOGLG00000004550, EPlOGLG00000004558, EPlOGLG00000004567, EPlOGLG00000004568, EPlOGLG00000004582, EPlOGLG00000004610, EPlOGLG00000004630, EPlOGLG00000004681, EPlOGLG00000004716, EPlOGLG00000004717, EPlOGLG00000004765, EPlOGLG00000004770, EPlOGLG00000004890, EPlOGLG00000004905, EPlOGLG00000004914, EPlOGLG00000004934, EPlOGLG00000004952, EPlOGLG00000004974, EPlOGLG00000004979, EPlOGLG00000004989, EPlOGLG00000004992, EPlOGLG00000005003, EPlOGLG00000005013, EPlOGLG00000005068, EPlOGLG00000005080,
EPlOGLG00000005099, EPlOGLG00000005102, EPlOGLG00000005157, EPlOGLG00000005159, EPlOGLG00000005177, EPlOGLG00000005232, EPlOGLG00000005363, EPlOGLG00000005368, EPlOGLG00000005387, EPlOGLG00000005410, EPlOGLG00000005508, EPlOGLG00000005531, EPlOGLG00000005597, EPlOGLG00000005604, EPlOGLG00000005605, EPlOGLG00000005639, EPlOGLG00000005675, EPlOGLG00000005676, EPlOGLG00000005718, EPlOGLG00000005721, EPlOGLG00000005748, EPlOGLG00000005766, EPlOGLG00000005771, EPlOGLG00000005777, EPlOGLG00000005810,
EPlOGLG00000005819, EPlOGLG00000005885, EPlOGLG00000005893, EPlOGLG00000005912, EPlOGLG00000005942, EPlOGLG00000005992, EPlOGLG00000006001, EPlOGLG00000006040, EPlOGLG00000006055, EPlOGLG00000006082, EPlOGLG00000006085, EPlOGLG00000006142, EPlOGLG00000006209, EPlOGLG00000006247, EPlOGLG00000006253, EPlOGLG00000006268, EPlOGLG00000006297, EPlOGLG00000006319, EPlOGLG00000006352, EPlOGLG00000006379, EPlOGLG00000006383, EPlOGLG00000006388, EPlOGLG00000006446, EPlOGLG00000006457, EPlOGLG00000006478,
EPlOGLG00000006491, EPlOGLG00000006518, EPlOGLG00000006532, EPlOGLG00000006551, EPlOGLG00000006568, EPlOGLG00000006582, EPlOGLG00000006593, EPlOGLG00000006614, EPlOGLG00000006615, EPlOGLG00000006630, EPlOGLG00000006660, EPlOGLG00000006667, EPlOGLG00000006697, EPlOGLG00000006727, EPlOGLG00000006737, EPlOGLG00000006827, EPlOGLG00000006863, EPlOGLG00000006874, EPlOGLG00000006915, EPlOGLG00000006926, EPlOGLG00000006932, EPlOGLG00000006933, EPlOGLG00000006947, EPlOGLG00000006959, EPlOGLG00000006988,
EPlOGLG00000007051, EPlOGLG00000007093, EPlOGLG00000007098, EPlOGLG00000007140, EPlOGLG00000007149, EPlOGLG00000007152, EPlOGLG00000007186, EPlOGLG00000007217, EPlOGLG00000007236, EPlOGLG00000007244, EPlOGLG00000007247, EPlOGLG00000007257, EPlOGLG00000007282, EPlOGLG00000007312, EPlOGLG00000007316, EPlOGLG00000007420, EPlOGLG00000007459, EPlOGLG00000007463, EPlOGLG00000007465, EPlOGLG00000007492, EPlOGLG00000007525, EPlOGLG00000007559, EPlOGLG00000007568, EPlOGLG00000007578, EPlOGLG00000007602,
EPlOGLG00000007614, EPlOGLG00000007621, EPlOGLG00000007640, EPlOGLG00000007651, EPlOGLG00000007679, EPlOGLG00000007699, EPlOGLG00000007712, EPlOGLG00000007732, EPlOGLG00000007736, EPlOGLG00000007753, EPlOGLG00000007770, EPlOGLG00000007789, EPlOGLG00000007821, EPlOGLG00000007835, EPlOGLG00000007845, EPlOGLG00000007846, EPlOGLG00000007853, EPlOGLG00000007880, EPlOGLG00000007899, EPlOGLG00000007902, EPlOGLG00000007908, EPlOGLG00000007936, EPlOGLG00000007946, EPlOGLG00000007957, EPlOGLG00000007962,
EPlOGLG00000007980, EPlOGLG00000007996, EPlOGLG00000008036, EPlOGLG00000008041, EPlOGLG00000008063, EPlOGLG00000008085, EPlOGLG00000008087, EPlOGLG00000008096, EPlOGLG00000008105, EPlOGLG00000008125, EPlOGLG00000008147, EPlOGLG00000008150, EPlOGLG00000008232, EPlOGLG00000008272, EPlOGLG00000008317, EPlOGLG00000008320, EPlOGLG00000008338, EPlOGLG00000008392, EPlOGLG00000008394, EPlOGLG00000008416, EPlOGLG00000008421, EPlOGLG00000008457, EPlOGLG00000008469, EPlOGLG00000008471, EPlOGLG00000008473,
EPlOGLG00000008479, EPlOGLG00000008480, EPlOGLG00000008487, EPlOGLG00000008516, EPlOGLG00000008518, EPlOGLG00000008533, EPlOGLG00000008539, EPlOGLG00000008592, EPlOGLG00000008609, EPlOGLG00000008637, EPlOGLG00000008643, EPlOGLG00000008646, EPlOGLG00000008653, EPlOGLG00000008656, EPlOGLG00000008720, EPlOGLG00000008727, EPlOGLG00000008741, EPlOGLG00000008793, EPlOGLG00000008822, EPlOGLG00000008842, EPlOGLG00000008845, EPlOGLG00000008858, EPlOGLG00000008870, EPlOGLG00000008881, EPlOGLG00000008901,
EPlOGLG00000008903, EPlOGLG00000008920, EPlOGLG00000008925, EPlOGLG00000008957, EPlOGLG00000009007, EPlOGLG00000009026, EPlOGLG00000009036, EPlOGLG00000009040, EPlOGLG00000009046, EPlOGLG00000009059, EPlOGLG00000009070, EPlOGLG00000009092, EPlOGLG00000009093, EPlOGLG00000009103, EPlOGLG00000009119, EPlOGLG00000009125, EPlOGLG00000009151, EPlOGLG00000009153, EPlOGLG00000009165, EPlOGLG00000009176, EPlOGLG00000009191, EPlOGLG00000009217, EPlOGLG00000009218, EPlOGLG00000009235, EPlOGLG00000009237,
EPlOGLG00000009242, EPlOGLG00000009283, EPlOGLG00000009293, EPlOGLG00000009339, EPlOGLG00000009355, EPlOGLG00000009356, EPlOGLG00000009362, EPlOGLG00000009364, EPlOGLG00000009389, EPlOGLG00000009392, EPlOGLG00000009431, EPlOGLG00000009435, EPlOGLG00000009442, EPlOGLG00000009449, EPlOGLG00000009477, EPlOGLG00000009479, EPlOGLG00000009486, EPlOGLG00000009490, EPlOGLG00000009496, EPlOGLG00000009499, EPlOGLG00000009584, EPlOGLG00000009588, EPlOGLG00000009602, EPlOGLG00000009647, EPlOGLG00000009654,
EPlOGLG00000009655, EPlOGLG00000009674, EPlOGLG00000009714, EPlOGLG00000009727, EPlOGLG00000009758, EPlOGLG00000009768, EPlOGLG00000009797, EPlOGLG00000009841, EPlOGLG00000009843, EPlOGLG00000009890, EPlOGLG00000009901, EPlOGLG00000009921, EPlOGLG00000009933, EPlOGLG00000009939, EPlOGLG00000009957, EPlOGLG00000010017, EPlOGLG00000010051, EPlOGLG00000010093, EPlOGLG00000010106, EPlOGLG00000010111, EPlOGLG00000010131, EPlOGLG00000010141, EPlOGLG00000010223, EPlOGLG00000010261, EPlOGLG00000010263,
EPlOGLG00000010273, EPlOGLG00000010276, EPlOGLG00000010279, EPlOGLG00000010286, EPlOGLG00000010336, EPlOGLG00000010373, EPlOGLG00000010390, EPlOGLG00000010407, EPlOGLG00000010410, EPlOGLG00000010427, EPlOGLG00000010469, EPlOGLG00000010491, EPlOGLG00000010492, EPlOGLG00000010498, EPlOGLG00000010509, EPlOGLG00000010574, EPlOGLG00000010662, EPlOGLG00000010665, EPlOGLG00000010684, EPlOGLG00000010696, EPlOGLG00000010712, EPlOGLG00000010729, EPlOGLG00000010733, EPlOGLG00000010735, EPlOGLG00000010752,
EPlOGLG00000010762, EPlOGLG00000010781, EPlOGLG00000010824, EPlOGLG00000010861, EPlOGLG00000010916, EPlOGLG00000010920, EPlOGLG00000010929, EPlOGLG00000010979, EPlOGLG00000010980, EPlOGLG00000011012, EPlOGLG00000011028, EPlOGLG00000011049, EPlOGLG00000011065, EPlOGLG00000011073, EPlOGLG00000011087, EPlOGLG00000011104, EPlOGLG00000011124, EPlOGLG00000011208, EPlOGLG00000011213, EPlOGLG00000011227, EPlOGLG00000011243, EPlOGLG00000011245, EPlOGLG00000011247, EPlOGLG00000011251, EPlOGLG00000011261,
EPlOGLG00000011276, EPlOGLG00000011279, EPlOGLG00000011283, EPlOGLG00000011291, EPlOGLG00000011325, EPlOGLG00000011326, EPlOGLG00000011331, EPlOGLG00000011332, EPlOGLG00000011372, EPlOGLG00000011414, EPlOGLG00000011417, EPlOGLG00000011441, EPlOGLG00000011475, EPlOGLG00000011484, EPlOGLG00000011508, EPlOGLG00000011511, EPlOGLG00000011568, EPlOGLG00000011619, EPlOGLG00000011643, EPlOGLG00000011651, EPlOGLG00000011662, EPlOGLG00000011673, EPlOGLG00000011701, EPlOGLG00000011708, EPlOGLG00000011762,
EPlOGLG00000011772, EPlOGLG00000011812, EPlOGLG00000011875, EPlOGLG00000011878, EPlOGLG00000011879, EPlOGLG00000011883, EPlOGLG00000011892, EPlOGLG00000011893, EPlOGLG00000011915, EPlOGLG00000011923, EPlOGLG00000011937, EPlOGLG00000011944, EPlOGLG00000011969, EPlOGLG00000011970, EPlOGLG00000011979, EPlOGLG00000012001, EPlOGLG00000012002, EPlOGLG00000012025, EPlOGLG00000012026, EPlOGLG00000012031, EPlOGLG00000012032, EPlOGLG00000012075, EPlOGLG00000012092, EPlOGLG00000012103, EPlOGLG00000012148,
EPlOGLG00000012192, EPlOGLG00000012207, EPlOGLG00000012257, EPlOGLG00000012260, EPlOGLG00000012276, EPlOGLG00000012290, EPlOGLG00000012315, EPlOGLG00000012318, EPlOGLG00000012323, EPlOGLG00000012329, EPlOGLG00000012336, EPlOGLG00000012340, EPlOGLG00000012369, EPlOGLG00000012384, EPlOGLG00000012389, EPlOGLG00000012395, EPlOGLG00000012424, EPlOGLG00000012441, EPlOGLG00000012470, EPlOGLG00000012481, EPlOGLG00000012485, EPlOGLG00000012498, EPlOGLG00000012600, EPlOGLG00000012610, EPlOGLG00000012625,
EPlOGLG00000012631, EPlOGLG00000012652, EPlOGLG00000012653, EPlOGLG00000012681, EPlOGLG00000012687, EPlOGLG00000012779, EPlOGLG00000012793, EPlOGLG00000012807, EPlOGLG00000012824, EPlOGLG00000012828, EPlOGLG00000012833, EPlOGLG00000012843, EPlOGLG00000012856, EPlOGLG00000012875, EPlOGLG00000012893, EPlOGLG00000012900, EPlOGLG00000012906, EPlOGLG00000012913, EPlOGLG00000012929, EPlOGLG00000012930, EPlOGLG00000012935, EPlOGLG00000012971, EPlOGLG00000012978, EPlOGLG00000012997, EPlOGLG00000013050,
EPlOGLG00000013051, EPlOGLG00000013053, EPlOGLG00000013061, EPlOGLG00000013066, EPlOGLG00000013133, EPlOGLG00000013136, EPlOGLG00000013157, EPlOGLG00000013197, EPlOGLG00000013200, EPlOGLG00000013228, EPlOGLG00000013335, EPlOGLG00000013346, EPlOGLG00000013390, EPlOGLG00000013402, EPlOGLG00000013450, EPlOGLG00000013460, EPlOGLG00000013470, EPlOGLG00000013535, EPlOGLG00000013551, EPlOGLG00000013556, EPlOGLG00000013579, EPlOGLG00000013610, EPlOGLG00000013635, EPlOGLG00000013705, EPlOGLG00000013712,
EPlOGLG00000013715, EPlOGLG00000013733, EPlOGLG00000013741, EPlOGLG00000013773, EPlOGLG00000013794, EPlOGLG00000013864, EPlOGLG00000013872, EPlOGLG00000013873, EPlOGLG00000013889, EPlOGLG00000013911, EPlOGLG00000013952, EPlOGLG00000013967, EPlOGLG00000013972, EPlOGLG00000013975, EPlOGLG00000014000, EPlOGLG00000014025, EPlOGLG00000014044, EPlOGLG00000014049, EPlOGLG00000014068, EPlOGLG00000014108, EPlOGLG00000014165, EPlOGLG00000014192, EPlOGLG00000014210, EPlOGLG00000014211, EPlOGLG00000014254,
EPlOGLG00000014261, EPlOGLG00000014312, EPlOGLG00000014349, EPlOGLG00000014378, EPlOGLG00000014398, EPlOGLG00000014425, EPlOGLG00000014442, EPlOGLG00000014446, EPlOGLG00000014448, EPlOGLG00000014474, EPlOGLG00000014491, EPlOGLG00000014505, EPlOGLG00000014514, EPlOGLG00000014518, EPlOGLG00000014519, EPlOGLG00000014523, EPlOGLG00000014526, EPlOGLG00000014560, EPlOGLG00000014605, EPlOGLG00000014610, EPlOGLG00000014635, EPlOGLG00000014648, EPlOGLG00000014663, EPlOGLG00000014673, EPlOGLG00000014679,
EPlOGLG00000014703, EPlOGLG00000014705, EPlOGLG00000014706, EPlOGLG00000014743, EPlOGLG00000014745, EPlOGLG00000014770, EPlOGLG00000014795, EPlOGLG00000014806, EPlOGLG00000014823, EPlOGLG00000014833, EPlOGLG00000014847, EPlOGLG00000014874, EPlOGLG00000014889, EPlOGLG00000014893, EPlOGLG00000014901, EPlOGLG00000014933, EPlOGLG00000014937, EPlOGLG00000014954, EPlOGLG00000015006, EPlOGLG00000015007, EPlOGLG00000015012, EPlOGLG00000015020, EPlOGLG00000015028, EPlOGLG00000015040, EPlOGLG00000015069,
EPlOGLG00000015096, EPlOGLG00000015139, EPlOGLG00000015163, EPlOGLG00000015168, EPlOGLG00000015174, EPlOGLG00000015182, EPlOGLG00000015190, EPlOGLG00000015201, EPlOGLG00000015225, EPlOGLG00000015228, EPlOGLG00000015241, EPlOGLG00000015255, EPlOGLG00000015258, EPlOGLG00000015266, EPlOGLG00000015279, EPlOGLG00000015367, EPlOGLG00000015371, EPlOGLG00000015400, EPlOGLG00000015404, EPlOGLG00000015422, EPlOGLG00000015527, EPlOGLG00000015547, EPlOGLG00000015582, EPlOGLG00000015591, EPlOGLG00000015645,
EPlOGLG00000015662, EPlOGLG00000015667, EPlOGLG00000015686, EPlOGLG00000015690, EPlOGLG00000015739, EPlOGLG00000015753, EPlOGLG00000015760, EPlOGLG00000015762, EPlOGLG00000015801, EPlOGLG00000015805, EPlOGLG00000015816, EPlOGLG00000015826, EPlOGLG00000015841, EPlOGLG00000015878, EPlOGLG00000015880, EPlOGLG00000015939, EPlOGLG00000015978, EPlOGLG00000016019, EPlOGLG00000016021, EPlOGLG00000016075, EPlOGLG00000016080, EPlOGLG00000016091, EPlOGLG00000016142, EPlOGLG00000016151, EPlOGLG00000016163,
EPlOGLG00000016170, EPlOGLG00000016177, EPlOGLG00000016188, EPlOGLG00000016191, EPlOGLG00000016208, EPlOGLG00000016214, EPlOGLG00000016274, EPlOGLG00000016285, EPlOGLG00000016297, EPlOGLG00000016299, EPlOGLG00000016302, EPlOGLG00000016316, EPlOGLG00000016323, EPlOGLG00000016328, EPlOGLG00000016349, EPlOGLG00000016413, EPlOGLG00000016424, EPlOGLG00000016436, EPlOGLG00000016443, EPlOGLG00000016478, EPlOGLG00000016483, EPlOGLG00000016484, EPlOGLG00000016485, EPlOGLG00000016527, EPlOGLG00000016532,
EPlOGLG00000016543, EPlOGLG00000016544, EPlOGLG00000016548, EPlOGLG00000016582, EPlOGLG00000016644, EPlOGLG00000016645, EPlOGLG00000016646, EPlOGLG00000016659, EPlOGLG00000016684, EPlOGLG00000016703, EPlOGLG00000016713, EPlOGLG00000016718, EPlOGLG00000016721, EPlOGLG00000016736, EPlOGLG00000016737, EPlOGLG00000016746, EPlOGLG00000016754, EPlOGLG00000016777, EPlOGLG00000016796, EPlOGLG00000016804, EPlOGLG00000016814, EPlOGLG00000016847, EPlOGLG00000016849, EPlOGLG00000016910, EPlOGLG00000016923,
EPlOGLG00000016939, EPlOGLG00000016946, EPlOGLG00000016951, EPlOGLG00000016969, EPlOGLG00000016981, EPlOGLG00000017016, EPlOGLG00000017027, EPlOGLG00000017048, EPlOGLG00000017099, EPlOGLG00000017123, EPlOGLG00000017168, EPlOGLG00000017177, EPlOGLG00000017181, EPlOGLG00000017188, EPlOGLG00000017208, EPlOGLG00000017222, EPlOGLG00000017235, EPlOGLG00000017324, EPlOGLG00000017355, EPlOGLG00000017363, EPlOGLG00000017388, EPlOGLG00000017408, EPlOGLG00000017421, EPlOGLG00000017458, EPlOGLG00000017479,
EPlOGLG00000017485, EPlOGLG00000017497, EPlOGLG00000017575, EPlOGLG00000017582, EPlOGLG00000017589, EPlOGLG00000017592, EPlOGLG00000017594, EPlOGLG00000017598, EPlOGLG00000017613, EPlOGLG00000017629, EPlOGLG00000017630, EPlOGLG00000017651, EPlOGLG00000017703, EPlOGLG00000017717, EPlOGLG00000017718, EPlOGLG00000017726, EPlOGLG00000017729, EPlOGLG00000017742, EPlOGLG00000017765, EPlOGLG00000017773, EPlOGLG00000017780, EPlOGLG00000017789, EPlOGLG00000017793, EPlOGLG00000017803, EPlOGLG00000017844,
EPlOGLG00000017849, EPlOGLG00000017903, EPlOGLG00000017915, EPlOGLG00000017918, EPlOGLG00000017933, EPlOGLG00000017935, EPlOGLG00000017941, EPlOGLG00000017944, EPlOGLG00000017962, EPlOGLG00000017964, EPlOGLG00000017994, EPlOGLG00000017998, EPlOGLG00000018001, EPlOGLG00000018043, EPlOGLG00000018051, EPlOGLG00000018053, EPlOGLG00000018073, EPlOGLG00000018101, EPlOGLG00000018105, EPlOGLG00000018117, EPlOGLG00000018182, EPlOGLG00000018216, EPlOGLG00000018226, EPlOGLG00000018238, EPlOGLG00000018261,
EPlOGLG00000018274, EPlOGLG00000018289, EPlOGLG00000018300, EPlOGLG00000018325, EPlOGLG00000018330, EPlOGLG00000018377, EPlOGLG00000018402, EPlOGLG00000018427, EPlOGLG00000018444, EPlOGLG00000018448, EPlOGLG00000018449, EPlOGLG00000018451, EPlOGLG00000018454, EPlOGLG00000018455, EPlOGLG00000018470, EPlOGLG00000018475, EPlOGLG00000018477, EPlOGLG00000018482, EPlOGLG00000018485, EPlOGLG00000018492, EPlOGLG00000018494, EPlOGLG00000018495, EPlOGLG00000018496, EPlOGLG00000018500, EPlOGLG00000018520,
EPlOGLG00000018527, EPlOGLG00000018529, EPlOGLG00000018531, EPlOGLG00000018539, EPlOGLG00000018542, EPlOGLG00000018546, EPlOGLG00000018567, EPlOGLG00000018569, EPlOGLG00000018585, EPlOGLG00000018591, EPlOGLG00000018597, EPlOGLG00000018601, EPlOGLG00000018603, EPlOGLG00000018606, EPlOGLG00000018607, EPlOGLG00000018608, EPlOGLG00000018610, EPlOGLG00000018611, EPlOGLG00000018615, EPlOGLG00000018618, EPlOGLG00000018623, EPlOGLG00000018626, EPlOGLG00000018633, EPlOGLG00000018635, EPlOGLG00000018636,
EPlOGLG00000018638, EPlOGLG00000018640, EPlOGLG00000018644, EPlOGLG00000018647, EPlOGLG00000018648, EPlOGLG00000018680, EPlOGLG00000018684, EPlOGLG00000018692, EPlOGLG00000018697, EPlOGLG00000018703, EPlOGLG00000018704, EPlOGLG00000018705, EPlOGLG00000018710, EPlOGLG00000018746, EPlOGLG00000018759, EPlOGLG00000018795, EPlOGLG00000018796, EPlOGLG00000018797, EPlOGLG00000018801, EPlOGLG00000018805, EPlOGLG00000018808, EPlOGLG00000018814, EPlOGLG00000018815, EPlOGLG00000018817, EPlOGLG00000018820,
EPlOGLG00000018828, EPlOGLG00000018838, EPlOGLG00000018842, EPlOGLG00000018845, EPlOGLG00000018848, EPlOGLG00000018849, EPlOGLG00000018858, EPlOGLG00000018862, EPlOGLG00000018865, EPlOGLG00000018866, EPlOGLG00000018868, EPlOGLG00000018877, EPlOGLG00000018878, EPlOGLG00000018911, EPlOGLG00000018924, EPlOGLG00000018929, EPlOGLG00000018936, EPlOGLG00000018939, EPlOGLG00000018941, EPlOGLG00000018943, EPlOGLG00000018956, EPlOGLG00000018963, EPlOGLG00000018971, EPlOGLG00000018976, EPlOGLG00000018991,
EPlOGLG00000019003, EPlOGLG00000019015, EPlOGLG00000019024, EPlOGLG00000019029, EPlOGLG00000019048, EPlOGLG00000019056, EPlOGLG00000019062, EPlOGLG00000019068, EPlOGLG00000019071, EPlOGLG00000019072, EPlOGLG00000019090, EPlOGLG00000019114, EPlOGLG00000019115, EPlOGLG00000019117, EPlOGLG00000019131, EPlOGLG00000019135, EPlOGLG00000019139, EPlOGLG00000019140, EPlOGLG00000019157, EPlOGLG00000019163, EPlOGLG00000019167, EPlOGLG00000019173, EPlOGLG00000019178, EPlOGLG00000019214, EPlOGLG00000019234,
EPlOGLG00000019236, EPlOGLG00000019239, EPlOGLG00000019242, EPlOGLG00000019247, EPlOGLG00000019252, EPlOGLG00000019254, EPlOGLG00000019264, EPlOGLG00000019277, EPlOGLG00000019278, EPlOGLG00000019291, EPlOGLG00000019339, EPlOGLG00000019357, EPlOGLG00000019370, EPlOGLG00000019372, EPlOGLG00000019374, EPlOGLG00000019377, EPlOGLG00000019378, EPlOGLG00000019390, EPlOGLG00000019405, EPlOGLG00000019423, EPlOGLG00000019480, EPlOGLG00000019487, EPlOGLG00000019494, EPlOGLG00000019497, EPlOGLG00000019538,
EPlOGLG00000019540, EPlOGLG00000019544, EPlOGLG00000019546, EPlOGLG00000019571, EPlOGLG00000019577, EPlOGLG00000019591, EPlOGLG00000019595, EPlOGLG00000019625, EPlOGLG00000019636, EPlOGLG00000019641, EPlOGLG00000019651, EPlOGLG00000019672, EPlOGLG00000019691, EPlOGLG00000019697, EPlOGLG00000019698, EPlOGLG00000019699, EPlOGLG00000019700, EPlOGLG00000019713, EPlOGLG00000019720, EPlOGLG00000019742, EPlOGLG00000019743, EPlOGLG00000019758, EPlOGLG00000019770, EPlOGLG00000019772, EPlOGLG00000019776,
EPlOGLG00000019781, EPlOGLG00000019783, EPlOGLG00000019784, EPlOGLG00000019791, EPlOGLG00000019815, EPlOGLG00000019832, EPlOGLG00000019833, EPlOGLG00000019848, EPlOGLG00000019852, EPlOGLG00000019859, EPlOGLG00000019865, EPlOGLG00000019871, EPlOGLG00000019875, EPlOGLG00000019879, EPlOGLG00000019880, EPlOGLG00000019889, EPlOGLG00000019891, EPlOGLG00000019892, EPlOGLG00000019893, EPlOGLG00000019898, EPlOGLG00000019900, EPlOGLG00000019904, EPlOGLG00000019907, EPlOGLG00000019908, EPlOGLG00000019909,
EPlOGLG00000019910, EPlOGLG00000019916, EPlOGLG00000019918, EPlOGLG00000019925, EPlOGLG00000019932, EPlOGLG00000019940, EPlOGLG00000019944, EPlOGLG00000019945, EPlOGLG00000019949, EPlOGLG00000019953, EPlOGLG00000019955, EPlOGLG00000019956, EPlOGLG00000019959, EPlOGLG00000019962, EPlOGLG00000019965, EPlOGLG00000019966, EPlOGLG00000019967, EPlOGLG00000019968, EPlOGLG00000019973, EPlOGLG00000019976, EPlOGLG00000019977, EPlOGLG00000019980, EPlOGLG00000019985, EPlOGLG00000019987, EPlOGLG00000019993
